L-leucine biosynthesis in Nitrobacter vulgaris

Class: Amino-acid biosynthesis. Proteins placed by automatic annotation (unreviewed entries).

Sub-pathway: L-leucine from 3-methyl-2-oxobutanoate
Step 1 of 4: 2-isopropylmalate synthase (EC 2.3.3.13). Genes: leuA (B2M20_12435, A0A1V4HWN8)
  3-methyl-2-oxobutanoate + acetyl-CoA + H2O = (2S)-2-isopropylmalate + CoA + H(+) [RHEA:21524]
Step 2 of 4: 3-isopropylmalate dehydratase (EC 4.2.1.33). Genes: leuC (B2M20_16140, A0A1V4HUQ5), leuD (B2M20_16175, A0A1V4HUV6)
  (2R,3S)-3-isopropylmalate = (2S)-2-isopropylmalate [RHEA:32287]
Step 3 of 4: 3-isopropylmalate dehydrogenase (EC 1.1.1.85). Genes: leuB (B2M20_16190, A0A1V4HUP6)
  (2R,3S)-3-isopropylmalate + NAD(+) = 4-methyl-2-oxopentanoate + CO2 + NADH [RHEA:32271]
Step 4 of 4: branched-chain-amino-acid transaminase (EC 2.6.1.42). Genes: B2M20_13525 (A0A1V4HW28)
  L-isoleucine + 2-oxoglutarate = (S)-3-methyl-2-oxopentanoate + L-glutamate [RHEA:24801]
  L-valine + 2-oxoglutarate = 3-methyl-2-oxobutanoate + L-glutamate [RHEA:24813]
  L-leucine + 2-oxoglutarate = 4-methyl-2-oxopentanoate + L-glutamate [RHEA:18321]
